# Carbohydrate metabolism > nucleotide sugar biosynthesis > UDP-D-glucuronic acid biosynthesis > myo-inositol oxidation pathway (MIOP) > multifunctional UDP-monosaccharide pyrophosphorylase

Organism: Oropetium thomaeum
Source: MapMan bin assignment (PLAZA 5.0)

Genes assigned to this bin (1):
- Ot_Chr2_g16288

Identifier: 3.13.3.2.3
Parent bin: Carbohydrate metabolism > nucleotide sugar biosynthesis > UDP-D-glucuronic acid biosynthesis > myo-inositol oxidation pathway (MIOP)
